Selenocysteinyl-tRNA(Sec) biosynthesis in Sphingomonas pseudosanguinis

Class: Aminoacyl-tRNA biosynthesis. Proteins placed by automatic annotation (unreviewed entries).

Sub-pathway: L-seryl-tRNA(Sec) from L-serine and tRNA(Sec)
Step 1 of 1: serine--tRNA ligase (EC 6.1.1.11). Genes: serS (GGR48_000851, A0A7W6AAD4)
  tRNA(Sec) + L-serine + ATP = L-seryl-tRNA(Sec) + AMP + diphosphate + H(+) [RHEA:42580]
  tRNA(Ser) + L-serine + ATP = L-seryl-tRNA(Ser) + AMP + diphosphate + H(+) [RHEA:12292]
